Fatty acid synthesis in Staphylococcus microti DSM 22147
Subsystem of EMBL GEMs Staphylococcus microti DSM 22147, a genome-scale metabolic model of Staphylococcus microti DSM 22147. It holds 4 reactions and 2 genes.
The model file names no subsystems; reactions are grouped by the subsystem or pathway that their identifiers have in BiGG, VMH, KEGG or MetaCyc, so a group may be only a fragment of its pathway.

1. Fatty acid biosynthesis (n-C16:0)
   3 H+ + Malonyl-[acyl-carrier protein] + Myristoyl-ACP (n-C14:0ACP) + 2 NADPH -> Acyl carrier protein + CO2 + H2O + 2 NADP+ + Palmitoyl-ACP (n-C16:0ACP)  (cytosol)

2. B-ketoacyl synthetase (octadecanoate), EC 2.3.1.41
   Acetyl-CoA + 23 H+ + 8 Malonyl-CoA + 16 NADPH -> 8 CO2 + 9 CoA + 7 H2O + 16 NADP+ + Octadecanoate (n-C18:0)  (cytosol)
   Genes: WP_044360487.1 and WP_044360488.1

3. B-ketoacyl synthetase (n-C18:1)
   Acetyl-CoA + 22 H+ + 8 Malonyl-CoA + 15 NADPH -> 8 CO2 + 9 CoA + 7 H2O + 15 NADP+ + Octadecenoate (n-C18:1)  (cytosol)
   Genes: WP_044360487.1 and WP_044360488.1

4. B-ketoacyl synthetase (n-C16:1)
   Acetyl-CoA + 19 H+ + 7 Malonyl-CoA + 13 NADPH -> 7 CO2 + 8 CoA + 6 H2O + Hexadecenoate (n-C16:1) + 13 NADP+  (cytosol)
   Genes: WP_044360487.1 and WP_044360488.1

Genes: WP_044360487.1, WP_044360488.1